Fatty Acid Oxidation (Laurate) (PW382887)

Organism: Escherichia coli str. K-12 substr. MG1655
Category: Metabolic
Propagated by homology from PW001020

Description:
Fatty acid oxidation is also known as beta-oxidation. Fatty acids are an important energy source because they are anhydrous and can be reduced. Fatty acids are good sources of energy as they yield more energy than carbohydrates. The fatty acid oxidation pathway degrades fatty acids into acetyl-CoA under anaerobic and aerobic conditions. Enzymes of this pathway can process short and long chain fatty acids. The first step in the pathway is the conversion of acyl-CoA to enoyl-CoA. The pathway continues in a cycle, each turn removing two carbon atoms from the input acyl-CoA to produce acetyl-CoA. Each turn also produces NADH.

Proteins:
Histidine kinase

Genes in the diagram:
pmrB, yeaA, ICJKHHIM_00014, ycfB, ICJKHHIM_00057, traJ

Compounds and other labels in the diagram:
(2E)-Dodecenoyl-CoA; 3-Hydroxydodecanoyl-CoA; 3-Oxododecanoyl-CoA; Acetyl-CoA; Adenosine monophosphate; Adenosine triphosphate; an oxidized electron-transfer flavoprotein ; Coenzyme A; Decanoyl-CoA; Dodecanoic acid; Fatty acid; Hydrogen Ion; Lauroyl-CoA; NAD; NADH; Protein; Reduced electron-transfer flavoprotein; Water

Reactions among these elements:
1. Lauroyl-CoA + Hydrogen Ion + an oxidized electron-transfer flavoprotein  => (2E)-Dodecenoyl-CoA + Reduced electron-transfer flavoprotein